One subsystem of AGORA2 Proteus vulgaris KCTC 2579, a genome-scale metabolic model of Proteus vulgaris KCTC 2579, version 2.01: 21 reactions and 30 genes.
Reactions are grouped by the subsystem they have in other AGORA2 strains.

1. 2-Oxogluterate synthase, EC 1.2.4.2, 1.8.1.4, 2.3.1.61
   CO2 + NADH + Succinyl-CoA -> 2-Oxoglutarate + CoA + NAD+  (cytoplasm)
   Genes: Proteus_vulgaris_KCTC_2579__.RAST.CDS.87 or Proteus_vulgaris_KCTC_2579__.RAST.CDS.88

2. alcohol dehydrogenase (glycerol), EC 1.1.1.1
   D-Glyceraldehyde + H+ + NADH <-> Glycerol + NAD+  (cytoplasm)
   Genes: Proteus_vulgaris_KCTC_2579__.RAST.CDS.542 or Proteus_vulgaris_KCTC_2579__.RAST.CDS.1394

3. alcohol dehydrogenase (butanol), EC 1.1.1.-
   butanol + NAD+ <-> Butanal + H+ + NADH  (cytoplasm)
   Genes: Proteus_vulgaris_KCTC_2579__.RAST.CDS.507 and unknown gene

4. Lactaldehyde Dehydrogenase, EC 1.2.1.22
   H2O + (S)-lactaldehyde + NAD+ -> 2 H+ + L-lactate + NADH  (cytoplasm)
   Genes: Proteus_vulgaris_KCTC_2579__.RAST.CDS.1715

5. Malic Enzyme (NADP), EC 1.1.1.40
   L-malate + NADP+ -> CO2 + NADPH + Pyruvate  (cytoplasm)
   Genes: Proteus_vulgaris_KCTC_2579__.RAST.CDS.455

6. D-Lactate Dehydrogenase, EC 1.1.1.28
   D-lactate + NAD+ <-> H+ + NADH + Pyruvate  (cytoplasm)
   Genes: Proteus_vulgaris_KCTC_2579__.RAST.CDS.683 or Proteus_vulgaris_KCTC_2579__.RAST.CDS.1174

7. pyruvate formate lyase, EC 2.3.1.54
   CoA + Pyruvate -> Acetyl-CoA + Formate  (cytoplasm)
   Genes: Proteus_vulgaris_KCTC_2579__.RAST.CDS.2653 or Proteus_vulgaris_KCTC_2579__.RAST.CDS.1553 or Proteus_vulgaris_KCTC_2579__.RAST.CDS.1346 or Proteus_vulgaris_KCTC_2579__.RAST.CDS.2652 or Proteus_vulgaris_KCTC_2579__.RAST.CDS.1347

8. acetaldehyde dehydrogenase (acetylating), EC 1.2.1.10
   Acetaldehyde + CoA + NAD+ <-> Acetyl-CoA + H+ + NADH  (cytoplasm)
   Genes: Proteus_vulgaris_KCTC_2579__.RAST.CDS.2656 or Proteus_vulgaris_KCTC_2579__.RAST.CDS.542

9. Acetyl-CoA:carbon-dioxide ligase (ADP-forming), EC 6.4.1.2
   Acetyl-CoA + Carboxybiotin-carboxyl-carrier protein -> Holocarboxylase (biotin covalent bound to Lys residue of apoC) + Malonyl-CoA  (cytoplasm)
   Genes: (Proteus_vulgaris_KCTC_2579__.RAST.CDS.2355 or Proteus_vulgaris_KCTC_2579__.RAST.CDS.775) and Proteus_vulgaris_KCTC_2579__.RAST.CDS.133

10. phosphotransacetylase, EC 2.3.1.8
   Acetyl-CoA + phosphate <-> Acetyl phosphate + CoA  (cytoplasm)
   Genes: Proteus_vulgaris_KCTC_2579__.RAST.CDS.148

11. acetate kinase, EC 2.7.2.1
   Acetate + ATP <-> Acetyl phosphate + ADP  (cytoplasm)
   Genes: Proteus_vulgaris_KCTC_2579__.RAST.CDS.149

12. acylphosphatase (2), EC 3.6.1.7
   Acetyl phosphate + H2O -> Acetate + H+ + phosphate  (cytoplasm)
   Genes: Proteus_vulgaris_KCTC_2579__.RAST.CDS.1295

13. pyruvate oxidase, EC 1.2.2.2
   H2O + Pyruvate + Ubiquinone-8 -> Acetate + CO2 + Ubiquinol-8  (cytoplasm)
   Genes: Proteus_vulgaris_KCTC_2579__.RAST.CDS.3141

14. pyruvate decarboxylase, EC 4.1.1.1
   H+ + Pyruvate -> Acetaldehyde + CO2  (cytoplasm)
   Genes: Proteus_vulgaris_KCTC_2579__.RAST.CDS.1176

15. phosphoenolpyruvate carboxylase, reversible, EC 4.1.1.31
   H+ + Oxaloacetate + phosphate <-> CO2 + H2O + Phosphoenolpyruvate  (cytoplasm)
   Genes: Proteus_vulgaris_KCTC_2579__.RAST.CDS.3132

16. Dihydroxyacetone phosphotransferase, EC 2.7.1.121
   glycerone + Phosphoenolpyruvate -> Dihydroxyacetone phosphate + Pyruvate  (cytoplasm)
   Genes: Proteus_vulgaris_KCTC_2579__.RAST.CDS.2492 or Proteus_vulgaris_KCTC_2579__.RAST.CDS.2492 or Proteus_vulgaris_KCTC_2579__.RAST.CDS.2492 or Proteus_vulgaris_KCTC_2579__.RAST.CDS.2491 or Proteus_vulgaris_KCTC_2579__.RAST.CDS.2492 or Proteus_vulgaris_KCTC_2579__.RAST.CDS.2490

17. Methylglyoxal Synthase, EC 4.2.3.3
   Dihydroxyacetone phosphate -> methylglyoxal + phosphate  (cytoplasm)
   Genes: Proteus_vulgaris_KCTC_2579__.RAST.CDS.1298

18. Lactoylglutathione Lyase, EC 4.4.1.5
   Reduced glutathione + methylglyoxal -> (R)-S-lactoylglutathionate(1-)  (cytoplasm)
   Genes: Proteus_vulgaris_KCTC_2579__.RAST.CDS.933

19. Hydroxyacylglutathione Hydrolase, EC 3.1.2.6
   H2O + (R)-S-lactoylglutathionate(1-) -> Reduced glutathione + H+ + D-lactate  (cytoplasm)
   Genes: Proteus_vulgaris_KCTC_2579__.RAST.CDS.2286

20. D-Lactate dehydrogenase irreversible, EC 1.1.2.4, 1.1.2.5
   2 Ferricytochrome c + D-lactate -> 2 Ferrocytochrome C + 2 H+ + Pyruvate  (cytoplasm)
   Genes: Proteus_vulgaris_KCTC_2579__.RAST.CDS.683 or Proteus_vulgaris_KCTC_2579__.RAST.CDS.1174

21. D-lactate dehydrogenase, EC 1.1.2.4
   D-lactate + Ubiquinone-8 -> Pyruvate + Ubiquinol-8  (cytoplasm)
   Genes: Proteus_vulgaris_KCTC_2579__.RAST.CDS.683 or Proteus_vulgaris_KCTC_2579__.RAST.CDS.1174

Subsystem: Pyruvate metabolism